Alanine and aspartate metabolism in Flavonifractor plautii ERR1022312
Subsystem of AGORA2 Flavonifractor plautii ERR1022312, a genome-scale metabolic model of Flavonifractor plautii ERR1022312, version 2.01. It holds 9 reactions and 14 genes.

reaction | equation | compartment | EC | gene rule | PMID
Alanine dehydrogenase (EC 1.4.1.1) | L-alanine + Water + Nicotinamide adenine dinucleotide <=> proton + Nicotinamide adenine dinucleotide - reduced + Ammonium + Pyruvate | cytosol | 1.4.1.1 | ERR1022312.contigs.RAST.CDS.939 | -
Alanine Racemase | L-alanine <=> D-alanine | cytosol | 5.1.1.1 | ERR1022312.contigs.RAST.CDS.3336 or ERR1022312.contigs.RAST.CDS.2894 or ERR1022312.contigs.RAST.CDS.1945 | -
D-alanine--D-alanine ligase (EC 6.3.2.4) | 2 D-alanine + ATP => ADP + D-Alanyl-D-alanine + proton + hydrogenphosphate | cytosol | 6.3.2.4 | - | -
Argininosuccinate Synthase | L-aspartate + ATP + L-citrulline => AMP + N(omega)-(L-Arginino)succinate + proton + Diphosphate | cytosol | 6.3.4.5 | ERR1022312.contigs.RAST.CDS.1593 | -
Argininosuccinate Lyase | N(omega)-(L-Arginino)succinate <=> L-arginine + Fumarate | cytosol | 4.3.2.1 | ERR1022312.contigs.RAST.CDS.1592 or ERR1022312.contigs.RAST.CDS.1591 | -
Asparagine Synthase (Glutamine-Hydrolysing) | L-aspartate + ATP + L-glutamine + Water => AMP + L-asparagine + L-glutamate + proton + Diphosphate | cytosol | 6.3.5.4 | ERR1022312.contigs.RAST.CDS.4757 | -
Aspartate Transaminase | 2-Oxoglutarate + L-aspartate <=> L-glutamate + Oxaloacetate | cytosol | 2.6.1.1 | ERR1022312.contigs.RAST.CDS.3063 or ERR1022312.contigs.RAST.CDS.845 or ERR1022312.contigs.RAST.CDS.1835 or ERR1022312.contigs.RAST.CDS.2274 | -
asparagine synthetase | L-aspartate + ATP + Ammonium => AMP + L-asparagine + proton + Diphosphate | cytosol | 6.3.1.1 | ERR1022312.contigs.RAST.CDS.2281 | -
L-aspartase | L-aspartate => Fumarate + Ammonium | cytosol | 4.3.1.1 | ERR1022312.contigs.RAST.CDS.1120 | -